A KEGG organism pathway
Organism: Rosistilla oblonga (Prokaryotes > Bacteria > Planctomycetota > Rosistilla)
The steps and any description are KEGG's general ones. This genome's genes are matched to them by orthology.

Reactions
- 1-Hydroxymethylnaphthalene => 1-Naphthaldehyde. 1-Hydroxymethylnaphthalene + NAD+ <=> 1-Naphthaldehyde + NADH + H+ (R06917, EC 1.1.1.1). Catalysed by alcohol dehydrogenase: CA51_26390.
- (2-Naphthyl)methanol => 2-Naphthaldehyde. (2-Naphthyl)methanol + NAD+ <=> 2-Naphthaldehyde + NADH + H+ (R06927, EC 1.1.1.1). Catalysed by alcohol dehydrogenase: CA51_26390.

Name of this pathway: Naphthalene degradation - Rosistilla oblonga
KEGG pathway rol00626
Class: Metabolism > Xenobiotics biodegradation and metabolism
